L-leucine biosynthesis in Aphanomyces invadans

Class: Amino-acid biosynthesis. Proteins placed by automatic annotation (unreviewed entries).

Sub-pathway: L-leucine from 3-methyl-2-oxobutanoate
Step 3 of 4: 3-isopropylmalate dehydrogenase (EC 1.1.1.85). Genes: DYB32_001059 (A0A024UQJ2)
  (2R,3S)-3-isopropylmalate + NAD(+) = 4-methyl-2-oxopentanoate + CO2 + NADH [RHEA:32271]

Not placed at a step:
Other members. Genes: DYB32_010153 (A0A418AGT4)
